Peptidyl-diphthamide biosynthesis in Tupaia belangeri chinensis

Class: Protein modification. Proteins placed by automatic annotation (unreviewed entries).

Member: diphthine--ammonia ligase (EC 6.3.1.14). Genes: TREES_T100012880 (L9L9P1)
  diphthine-[translation elongation factor 2] + NH4(+) + ATP = diphthamide-[translation elongation factor 2] + AMP + diphosphate + H(+) [RHEA:19753]
Member: 2-(3-amino-3-carboxypropyl)histidine synthase (EC 2.5.1.108). Genes: TREES_T100019013 (L8Y3Y4)
  L-histidyl-[translation elongation factor 2] + S-adenosyl-L-methionine = 2-[(3S)-amino-3-carboxypropyl]-L-histidyl-[translation elongation factor 2] + S-methyl-5'-thioadenosine + H(+) [RHEA:36783]
Other members. Genes: TREES_T100004227 (L9KHJ4)
